Selenocysteinyl-tRNA(Sec) biosynthesis in Notiomystis cincta

Class: Aminoacyl-tRNA biosynthesis. Proteins placed by automatic annotation (unreviewed entries).

Sub-pathway: selenocysteinyl-tRNA(Sec) from L-seryl-tRNA(Sec) (archaeal/eukaryal route)
Step 2 of 2: O-phospho-L-seryl-tRNA(Sec):L-selenocysteinyl-tRNA synthase (EC 2.9.1.2). Genes: Sepsecs (NOTCIN_R09328, A0A7K6V3E7)
  O-phospho-L-seryl-tRNA(Sec) + selenophosphate + H2O = L-selenocysteinyl-tRNA(Sec) + 2 phosphate [RHEA:25041]
